Phosphatidylethanolamine biosynthesis in Musa balbisiana

Class: Phospholipid metabolism. Proteins placed by automatic annotation (unreviewed entries).

Sub-pathway: phosphatidylethanolamine from CDP-diacylglycerol
Step 1 of 2: CDP-diacylglycerol--serine O-phosphatidyltransferase (EC 2.7.8.8). Genes: C4D60_Mb06t10340 (A0A4S8IPH3), C4D60_Mb10t10280 (A0A4S8IXE8), C4D60_Mb01t10930 (A0A4S8JM72), C4D60_Mb08t17820 (A0A4S8K4J9)
  a CDP-1,2-diacyl-sn-glycerol + L-serine = a 1,2-diacyl-sn-glycero-3-phospho-L-serine + CMP + H(+) [RHEA:16913]
Step 2 of 2: phosphatidylserine decarboxylase (EC 4.1.1.65). Genes: C4D60_Mb04t31840 (A0A4S8KGA5)
  a 1,2-diacyl-sn-glycero-3-phospho-L-serine + H(+) = a 1,2-diacyl-sn-glycero-3-phosphoethanolamine + CO2 [RHEA:20828]

Sub-pathway: phosphatidylethanolamine from ethanolamine
Step 2 of 3: ethanolamine-phosphate cytidylyltransferase (EC 2.7.7.14). Genes: C4D60_Mb10t02330 (A0A4S8IU80), C4D60_Mb11t17630 (A0A4S8J6H4), C4D60_Mb07t05610 (A0A4S8JDQ2)
  phosphoethanolamine + CTP + H(+) = CDP-ethanolamine + diphosphate [RHEA:24592]
